Receptor: SORCS2
Organism: Canis lupus familiaris

Ligands in cell-cell communication lists:
NGF: listed by ConnectomeDB2025; inferred from the human pair; PMID 30061605